1973155.3 (emmamglass/bacterialvaginosis_interactions): D-Glutamine and D-glutamate metabolism
Organism: Gardnerella sp. DNF01162
3 reactions and 4 genes.
The model file names no subsystems; reactions are grouped by the subsystem or pathway that their identifiers have in BiGG, VMH, KEGG or MetaCyc, so a group may be only a fragment of its pathway.
Identifiers like gva:HMPREF0424_1100 are KEGG genes, often of other species, which seem to stand in for this genome's matching genes.

1. UDP-N-acetylmuramate:L-alanine ligase (ADP-forming), EC 6.3.2.8
   UDP-MurNAc + ATP + L-Alanine => UDP-N-acetylmuramoyl-L-alanine + ADP + Phosphate + H+  (cytosol)
   Genes: gva:HMPREF0424_1100

2. UDP-N-acetylmuramoyl-L-alanine:D-glutamate ligase(ADP-forming), EC 6.3.2.9
   D-Glutamate + UDP-N-acetylmuramoyl-L-alanine + ATP => UDP-N-acetylmuramoyl-L-alanyl-D-glutamate + ADP + Phosphate + H+  (cytosol)
   Genes: rbh:B4966_12625 or gva:HMPREF0424_1103

3. Glutamate Racemase, EC 5.1.1.3
   L-Glutamate <=> D-Glutamate  (cytosol)
   Genes: gva:HMPREF0424_0440

Genes: gva:HMPREF0424_1100, rbh:B4966_12625, gva:HMPREF0424_1103, gva:HMPREF0424_0440